# Rps28-ps3
Organism: Rattus norvegicus (translated from human by orthology)
Identifier: A0A0A0MY14

Regulation collected from pathway and interaction resources:
1. Signalling regulators without a cited paper, each activates Rps28-ps3: A0A8I6G5P0, Eif1, Eif1-ps8, Eif1a, Eif1ax, Eif5, Eif5b, Eif6, Rps6kb1 [Wang]
2. Foxp3 regulates transcription of Rps28-ps3 [HTRIdb; PMID 20554955]
3. Binding partners, no direction known: A0A8I6GAS1 [HPRD, SPIKE; PMID 16189514, 16713569]; A6HIY5 [HPRD, SPIKE; PMID 16189514, 16713569]; ENSRNOG00000068861 [HPRD, SPIKE; PMID 16189514, 16713569]; Eef1g [HPRD, SPIKE; PMID 16169070]; Eif2s1 [HINT, Wang; PMID 35489072]; Rpl19 [HINT, Wang; PMID 33961781, 35271311]; Rps11 [HINT, Wang; PMID 20951136, 35271311]; Rps14 [HINT, Wang; PMID 20951136, 23636399, 25901680, 25957688, 27665925, 28723557, 28732596, 29143818, 29401259, 29875412, 31080011, 31160784, 32268098, 32680882, 32687489, 32744497, 32883864, 32908316, 32995777, 33009412, 33208940, 33289941, 33908345, 35489072, 35732735, 36259929, 37020024, 37733586, 37802027, 37992713, 38227611, 38287194]; Rps26l6 [HINT, Wang; PMID 23636399, 25901680, 25957688, 26155016, 27665925, 28723557, 28732596, 29143818, 29875412, 31080011, 31160784, 32268098, 32680882, 32687489, 32744497, 32883864, 32908316, 32995777, 33009412, 33208940, 33289941, 33908345, 35489072, 35732735, 36259929, 36951107, 37020024, 37733586, 37802027, 37992713, 38227611, 38287194, 38641729]; Rps5 [HINT, Wang; PMID 23636399, 25901680, 25957688, 26155016, 27665925, 28723557, 28732596, 29143818, 29401259, 29875412, 31080011, 31160784, 32268098, 32680882, 32687489, 32744497, 32883864, 32908316, 32995777, 33009412, 33208940, 33289941, 33908345, 34516797, 35489072, 35732735, 36259929, 36321656, 36951107, 37020024, 37733586, 37802027, 37992713, 38227611, 38287194, 38641729]